Cholesterol biosynthesis I

Organism: Ostreococcus lucimarinus
Source: Plant Reactome R-OLU-1119559; GO: obsolete cholesterol biosynthetic process via lathosterol (GO:0033490)

Inferred computationally, by protein orthology, from the curated rice pathway; names of forms and residue numbers follow that pathway's proteins.

Part of: Fatty acid and lipid metabolism

Steps in order:

1. Farnesyl-diphosphate farnesyltransferase
Equation: FAPP => PPi + PSQPP
Compartment: cytosol
Catalyst: OSTLU_31144, obsolete farnesyl-diphosphate farnesyltransferase activity (EC 2.5.1.21)
Where:
  FAPP = 2-trans,6-trans-farnesyl diphosphate(3-)
  PSQPP = presqualene diphosphate
Leads to: step 2

2. presqualene diphosphate+NAD(P)H->squalene+NAD(P)++diphosphate
Equation: PSQPP + NAD(P)H => SQNE + NAD(P)+ + PPi
Compartment: cytosol
Catalyst: OSTLU_31144, obsolete farnesyl-diphosphate farnesyltransferase activity (EC 2.5.1.21)
Where:
  NAD(P)H = any of NADH, NADPH
  SQNE = squalene
  NAD(P)+ = any of NAD+, NADP+

Participating genes (1): OSTLU_31144